Catenibacterium mitsuokai DSM 15897
===================================

Carbohydrate-active enzymes of this genome, by CAZy family (locus or protein name [GenBank protein]).
Taxonomy ID: 100886
Lineage: cellular organisms; Bacteria; Bacillati; Bacillota; Erysipelotrichia; Erysipelotrichales; Coprobacillaceae; Catenibacterium
Glycoside Hydrolases (GH) in 53 proteins; GlycosylTransferases (GT) in 29 proteins; Polysaccharide Lyases (PL) in 1 proteins; Carbohydrate Esterases (CE) in 4 proteins; Carbohydrate-Binding Modules (CBM) in 8 proteins

GH1 (17): NQ499_04430 [UWO54084.1]; NQ499_00165 (LacG) [UWO53298.1]; NQ499_11445 [UWO52857.1]; NQ499_11685 (fragment) [UWO52902.1]; NQ499_05355 [UWO54263.1]; NQ499_08720 [UWO52337.1]; NQ499_12530 [UWO53058.1]; NQ499_10315 [UWO52639.1]; NQ499_01795 [UWO53599.1]; NQ499_00315 [UWO53327.1]; NQ499_00995 [UWO53448.1]; NQ499_10870 [UWO52745.1]; NQ499_00845 [UWO53418.1]; NQ499_01745 [UWO53589.1]; NQ499_07935 [UWO52204.1]; NQ499_00780 [UWO53405.1]; NQ499_04420 [UWO54082.1]
GH2 (1): NQ499_03640 [UWO53938.1]
GH3 (1): NQ499_05955 [UWO54373.1]
GH4 (2): NQ499_00285 [UWO53321.1]; NQ499_03505 [UWO53915.1]
GH13 (3): NQ499_10055 [UWO52589.1]; NQ499_06080 [UWO54397.1]; NQ499_01115 [UWO54506.1]
GH16 (1): NQ499_10230 [UWO52622.1]
GH20 (2): NQ499_02220 [UWO53672.1]; NQ499_02225 [UWO53673.1]
GH20+CBM32 (1): NQ499_02215 [UWO53671.1]
GH23 (1): NQ499_06345 [UWO54448.1]
GH25 (2): NQ499_13330 [UWO53211.1]; NQ499_13035 [UWO53154.1]
GH32 (4): NQ499_01200 [UWO53487.1]; NQ499_01225 [UWO53492.1]; NQ499_02305 (fragment) [UWO53688.1]; NQ499_02110 [UWO53652.1]
GH35 (1): NQ499_03575 [UWO53925.1]
GH36 (1): NQ499_01230 [UWO53493.1]
GH38 (1): NQ499_10395 [UWO52655.1]
GH53+GH53 (1): NQ499_13240 [UWO53195.1]
GH63 (1): NQ499_09820 (YgjK) [UWO52543.1]
GH73 (1): NQ499_01780 [UWO53596.1]
GH77 (2): NQ499_01160 (MalQ) [UWO53479.1]; NQ499_07985 (MalQ) [UWO52214.1]
GH84+CBM32+CBM32+CBM32+CBM32 (1): NQ499_05625 [UWO54310.1]
GH170 (1): NQ499_00270 [UWO53318.1]
GH172 (1): NQ499_10270 [UWO52630.1]
GHnc (2): NQ499_13055 [UWO53158.1]; NQ499_11125 [UWO52796.1]
GT2 (9): NQ499_05765 [UWO54338.1]; NQ499_05750 [UWO54335.1]; NQ499_13250 [UWO53197.1]; NQ499_10550 [UWO52684.1]; NQ499_05770 [UWO54339.1]; NQ499_05755 [UWO54336.1]; NQ499_09030 [UWO52397.1]; NQ499_02765 [UWO53774.1]; NQ499_05735 [UWO54332.1]
GT4 (5): NQ499_13285 [UWO53202.1]; NQ499_04835 [UWO54162.1]; NQ499_05725 [UWO54330.1]; NQ499_13245 [UWO53196.1]; NQ499_05745 [UWO54334.1]
GT5 (2): NQ499_10500 [UWO52675.1]; NQ499_03090 (GlgA) [UWO53837.1]
GT28 (1): NQ499_04780 (MurG) [UWO54154.1]
GT32 (1): NQ499_05740 [UWO54333.1]
GT35 (2): NQ499_01165 (GlgP) [UWO53480.1]; NQ499_12160 [UWO52994.1]
GT51 (1): NQ499_09140 [UWO52419.1]
GT111 (1): NQ499_13305 [UWO53206.1]
GT113 (1): NQ499_13280 [UWO53201.1]
GT119 (2): NQ499_10665 [UWO52707.1]; NQ499_05125 [UWO54218.1]
GT121 (1): NQ499_01470 [UWO53538.1]
GT122 (1): NQ499_05730 [UWO54331.1]
GT125 (1): NQ499_13295 [UWO53204.1]
GTnc (1): NQ499_05775 [UWO54340.1]
PL8+CBM32+CBM32+CBM32+CBM32+CBM32 (1): NQ499_10305 [UWO52637.1]
CE4 (2): NQ499_00220 [UWO53309.1]; NQ499_00800 [UWO53409.1]
CE8 (1): NQ499_04245 [UWO54047.1]
CE9 (1): NQ499_07460 (NagA) [UWO52117.1]
CBM32+CBM32+CBM32+GH20+CBM32 (1): NQ499_03965 [UWO53993.1]
CBM32+GH20+CBM32 (1): NQ499_10340 [UWO52644.1]
CBM48+GH13 (3): NQ499_12165 (GlgB) [UWO52995.1]; NQ499_12145 (PulA) [UWO52991.1]; NQ499_01285 (GlgB) [UWO53504.1]